Lelliottia_amnigena_S34_bc34_testmultiplegenomes (TheMEMOLab/SalmonMicrobialGenomeAtlas_SMGA): Histidine metabolism
Organism: Lelliottia amnigena
14 reactions and 17 genes.
The model file names no subsystems; reactions are grouped by the subsystem or pathway that their identifiers have in BiGG, VMH, KEGG or MetaCyc, so a group may be only a fragment of its pathway.

- ATP + 5-Phospho-alpha-D-ribose 1-diphosphate -> H+ + Diphosphate + 1-(5-Phosphoribosyl)-ATP in the cytosol. 1 5 phospho D ribosyl ATP diphosphate phospho alpha D ribosyl transferase (EC 2.4.2.17), encoded by Lelliottia_amnigena_S34_bc34__testmultiplegenomes.RAST.CDS.2705.
- H2O + 1-(5-Phosphoribosyl)-ATP -> 2 H+ + Diphosphate + 1-(5-Phosphoribosyl)-AMP in the cytosol. Phosphoribosyl ATP pyrophosphohydrolase (EC 3.6.1.31), encoded by Lelliottia_amnigena_S34_bc34__testmultiplegenomes.RAST.CDS.2713.
- H2O + 1-(5-Phosphoribosyl)-AMP <-> 1-(5-Phosphoribosyl)-5-[(5-phosphoribosylamino)methylideneamino]imidazole-4-carboxamide in the cytosol. 1 5 phospho D ribosyl AMP 1 6 hydrolase (EC 3.5.4.19), encoded by Lelliottia_amnigena_S34_bc34__testmultiplegenomes.RAST.CDS.2713.
- H+ + 1-(5-Phosphoribosyl)-5-[(5-phosphoribosylamino)methylideneamino]imidazole-4-carboxamide <-> 5-[(5-phospho-1-deoxyribulos-1-ylamino)methylideneamino]-1-(5-phosphoribosyl)imidazole-4-carboxamide in the cytosol. N 5 Phospho D ribosylformimino 5 amino 1 5 phospho D ribosyl 4 imidazolecarboxamide ketol isomerase (EC 5.3.1.16), encoded by Lelliottia_amnigena_S34_bc34__testmultiplegenomes.RAST.CDS.2711.
- L-Glutamine + 5-[(5-phospho-1-deoxyribulos-1-ylamino)methylideneamino]-1-(5-phosphoribosyl)imidazole-4-carboxamide -> 2 H+ + L-Glutamate + D-erythro-1-(Imidazol-4-yl)glycerol 3-phosphate + 5-Amino-1-(5-Phospho-D-ribosyl)imidazole-4-carboxamide in the cytosol. R04558 (EC 2.4.2.-, 4.1.3.-, 4.3.2.10), encoded by Lelliottia_amnigena_S34_bc34__testmultiplegenomes.RAST.CDS.2710 or Lelliottia_amnigena_S34_bc34__testmultiplegenomes.RAST.CDS.2712.
- D-erythro-1-(Imidazol-4-yl)glycerol 3-phosphate -> H2O + 3-(Imidazol-4-yl)-2-oxopropyl phosphate in the cytosol. D erythro 1 Imidazol 4 ylglycerol 3 phosphate hydro lyase (EC 4.2.1.19), encoded by Lelliottia_amnigena_S34_bc34__testmultiplegenomes.RAST.CDS.2709.
- 2-Oxoglutarate + L-Histidinol phosphate <-> L-Glutamate + 3-(Imidazol-4-yl)-2-oxopropyl phosphate in the cytosol. 5 Amino 2 oxopentanoate 2 oxoglutarate aminotransferase (EC 2.6.1.9), encoded by Lelliottia_amnigena_S34_bc34__testmultiplegenomes.RAST.CDS.2708.
- L-Glutamate + Formamide -> H2O + N-Formimidoyl-L-glutamate in the cytosol. N Formimino L glutamate formiminohydrolase (EC 3.5.3.8), encoded by Lelliottia_amnigena_S34_bc34__testmultiplegenomes.RAST.CDS.354.
- H2O + H+ + 4-Imidazolone-5-propanoate -> N-Formimidoyl-L-glutamate in the cytosol. 4 imidazolone 5 propanoate amidohydrolase (EC 3.5.2.7), encoded by Lelliottia_amnigena_S34_bc34__testmultiplegenomes.RAST.CDS.352 or Lelliottia_amnigena_S34_bc34__testmultiplegenomes.RAST.CDS.353.
- H+ + 4-Imidazolone-5-propanoate <-> H2O + Urocanate in the cytosol. 4 5 Dihydro 4 oxo 5 imidazolepropanoate hydro lyase (EC 4.2.1.49), encoded by Lelliottia_amnigena_S34_bc34__testmultiplegenomes.RAST.CDS.360 or Lelliottia_amnigena_S34_bc34__testmultiplegenomes.RAST.CDS.359 or Lelliottia_amnigena_S34_bc34__testmultiplegenomes.RAST.CDS.361 or Lelliottia_amnigena_S34_bc34__testmultiplegenomes.RAST.CDS.358.
- H2O + L-Histidinol phosphate -> Phosphate + L-Histidinol in the cytosol. L Histidinol phosphate phosphohydrolase (EC 3.1.3.15), encoded by Lelliottia_amnigena_S34_bc34__testmultiplegenomes.RAST.CDS.2709.
- NAD+ + L-Histidinol <-> H+ + NADH + histl_L in the cytosol. L Histidinol NAD plus oxidoreductase (EC 1.1.1.23), encoded by Lelliottia_amnigena_S34_bc34__testmultiplegenomes.RAST.CDS.2707 or Lelliottia_amnigena_S34_bc34__testmultiplegenomes.RAST.CDS.2706.
- H2O + NAD+ + histl_L -> 2 H+ + NADH + L-Histidine in the cytosol. L histidinal NAD plus oxidoreductase (EC 1.1.1.23), encoded by Lelliottia_amnigena_S34_bc34__testmultiplegenomes.RAST.CDS.2706 or Lelliottia_amnigena_S34_bc34__testmultiplegenomes.RAST.CDS.2707.
- L-Histidine -> Ammonium + Urocanate in the cytosol. L histidine ammonia lyase urocanate forming (EC 4.3.1.3), encoded by Lelliottia_amnigena_S34_bc34__testmultiplegenomes.RAST.CDS.362.

Genes: Lelliottia_amnigena_S34_bc34__testmultiplegenomes.RAST.CDS.2705, Lelliottia_amnigena_S34_bc34__testmultiplegenomes.RAST.CDS.2706, Lelliottia_amnigena_S34_bc34__testmultiplegenomes.RAST.CDS.2707, Lelliottia_amnigena_S34_bc34__testmultiplegenomes.RAST.CDS.362, Lelliottia_amnigena_S34_bc34__testmultiplegenomes.RAST.CDS.354, Lelliottia_amnigena_S34_bc34__testmultiplegenomes.RAST.CDS.352, Lelliottia_amnigena_S34_bc34__testmultiplegenomes.RAST.CDS.353, Lelliottia_amnigena_S34_bc34__testmultiplegenomes.RAST.CDS.360, Lelliottia_amnigena_S34_bc34__testmultiplegenomes.RAST.CDS.359, Lelliottia_amnigena_S34_bc34__testmultiplegenomes.RAST.CDS.361, Lelliottia_amnigena_S34_bc34__testmultiplegenomes.RAST.CDS.358, Lelliottia_amnigena_S34_bc34__testmultiplegenomes.RAST.CDS.2709, Lelliottia_amnigena_S34_bc34__testmultiplegenomes.RAST.CDS.2708, Lelliottia_amnigena_S34_bc34__testmultiplegenomes.RAST.CDS.2713, Lelliottia_amnigena_S34_bc34__testmultiplegenomes.RAST.CDS.2710, Lelliottia_amnigena_S34_bc34__testmultiplegenomes.RAST.CDS.2712, Lelliottia_amnigena_S34_bc34__testmultiplegenomes.RAST.CDS.2711